Organism: Rattus norvegicus (translated from human by orthology)

Regulation collected from pathway and interaction resources:
Hsf1 represses transcription of [this gene product] [ExTRI, TRRUST, DoRothEA confidence D; PMID 10684980, 16278218, 19818013, 25053922]
E2f4 regulates transcription of [this gene product] [HTRIdb; PMID 17531812]
Myc (Myc proto-oncogene protein) regulates transcription of [this gene product] [HTRIdb; PMID 18414489]

Target: Hsd17b6
Identifier: F1LYR5